One subsystem of EMBL GEMs Coxiella endosymbiont of Amblyomma americanum, a genome-scale metabolic model of Coxiella endosymbiont of Amblyomma americanum: 24 reactions and 3 genes.
The model file names no subsystems; reactions are grouped by the subsystem or pathway that their identifiers have in BiGG, VMH, KEGG or MetaCyc, so a group may be only a fragment of its pathway.

- Acetaldehyde [extracellular space] <-> Acetaldehyde [cytosol]. Acetaldehyde reversible transport, spontaneous (no gene).
- Acetate [extracellular space] + H+ [extracellular space] <-> Acetate [cytosol] + H+ [cytosol]. Acetate reversible transport via proton symport, no gene assigned.
- L-Arginine [extracellular space] + H+ [extracellular space] -> L-Arginine [cytosol] + H+ [cytosol]. L arganine reversible transport via proton symport, no gene assigned.
- L-Aspartate [extracellular space] + 3 H+ [extracellular space] -> L-Aspartate [cytosol] + 3 H+ [cytosol]. L-asparate transport via proton symport (3 H), no gene assigned.
- Benzoate [extracellular space] <-> Benzoate [cytosol]. Benzoate transport (diffusion), spontaneous (no gene).
- CO2 [extracellular space] <-> CO2 [cytosol]. CO2 transporter via diffusion, spontaneous (no gene).
- Ethanolamine [extracellular space] <-> Ethanolamine [cytosol]. Ethanolamine transport via diffusion  extracellular, no gene assigned.
- Glycolate [extracellular space] + H+ [extracellular space] <-> Glycolate [cytosol] + H+ [cytosol]. Glycolate transport via proton symport, reversible, no gene assigned.
- Glycerol [cytosol] <-> Glycerol [extracellular space]. Glycerol transport via channel, no gene assigned.
- Guanosine [extracellular space] + H+ [extracellular space] -> Guanosine [cytosol] + H+ [cytosol]. Guanosine transport in via proton symport, no gene assigned.
- H2O [extracellular space] <-> H2O [cytosol]. H2O transport via diffusion, spontaneous (no gene).
- Hydrogen sulfide [extracellular space] <-> Hydrogen sulfide [cytosol]. H2St, spontaneous (no gene).
- Hypoxanthine [extracellular space] <-> Hypoxanthine [cytosol]. Hypoxanthine transport, no gene assigned.
- H+ [extracellular space] + Potassium [extracellular space] -> H+ [cytosol] + Potassium [cytosol]. Potassium reversible transport  via proton symport, encoded by WP_039670006.1.
- H+ [extracellular space] + L-Lysine [extracellular space] -> H+ [cytosol] + L-Lysine [cytosol]. L lysine reversible transport via proton symport, no gene assigned.
- Ammonium [extracellular space] <-> Ammonium [cytosol]. Ammonia reversible transport, spontaneous (no gene).
- O2 [extracellular space] <-> O2 [cytosol]. O2 transport  diffusion, spontaneous (no gene).
- H+ [extracellular space] + Phosphate [extracellular space] <-> H+ [cytosol] + Phosphate [cytosol]. Phosphate reversible transport via symport, encoded by WP_084588748.1.
- Sodium [extracellular space] + (R)-Pantothenate [extracellular space] <-> Sodium [cytosol] + (R)-Pantothenate [cytosol]. Pantothenate sodium symporter, no gene assigned.
- Uracil [extracellular space] <-> Uracil [cytosol]. Uracil transport via facilated diffusion, no gene assigned.
- Urea [extracellular space] <-> Urea [cytosol]. Urea transport via facilitate diffusion, no gene assigned.
- H+ [extracellular space] + Xanthosine [extracellular space] <-> H+ [cytosol] + Xanthosine [cytosol]. Xanthosine transport in via proton symport, no gene assigned.
- Ornithine [extracellular space] <-> Ornithine [cytosol]. Ornithine transport via diffusion, no gene assigned.
- Ornithine [cytosol] + Putrescine [extracellular space] <-> Putrescine [cytosol] + Ornithine [extracellular space]. Putrescine/ornithine antiporter, encoded by WP_039669762.1.

Subsystem: Transport, extracellular